Guanine degradation in Pseudooceanicola algae

Class: Purine metabolism. Proteins placed by automatic annotation (unreviewed entries).

Sub-pathway: xanthine from guanine
Step 1 of 1: guanine deaminase (EC 3.5.4.3). Genes: guaD (PSAL_022190, A0A418SKS4)
  guanine + H2O + H(+) = xanthine + NH4(+) [RHEA:14665]
